NAD biosynthesis in Desulfotomaculum nigrificans CO-1-SRB

Genome GCF_000214435.1 (Clostridia); 7 of 9 orthologous groups present.

- NadB, Aspartate oxidase (COG0029; EC 1.4.3.16): DESCA_RS00860 (WP_003544959.1, 527 aa)
  L-aspartate + O2 = iminosuccinate + H2O2
- NadA, Quinolinate synthase (COG0379; EC 2.5.1.72): DESCA_RS00855 (WP_003544962.1, 307 aa)
  iminosuccinate + dihydroxyacetone phosphate = quinolinate + phosphate + 2 H2O + H(+)
- NadC, Nicotinate-nucleotide pyrophosphorylase (COG0157; EC 2.4.2.19): DESCA_RS00865 (WP_003544954.1, 283 aa), DESCA_RS09955 (WP_003542203.1, 268 aa)
  nicotinate beta-D-ribonucleotide + CO2 + diphosphate = quinolinate + 5-phospho-alpha-D-ribose 1-diphosphate + 2 H(+)
- PncB, Nicotinate phosphoribosyltransferase (COG1488; EC 6.3.4.21): DESCA_RS02040 (WP_003542405.1, 448 aa)
  5-phospho-alpha-D-ribose 1-diphosphate + nicotinate + ATP + H2O = nicotinate beta-D-ribonucleotide + ADP + phosphate + diphosphate
- NadD, Nicotinate mononucleotide adenylyltransferase (COG1057; EC 2.7.7.18): DESCA_RS09810 (WP_013810438.1, 201 aa)
  nicotinate beta-D-ribonucleotide + ATP + H(+) = deamido-NAD(+) + diphosphate
- NadE, NAD+ synthase (COG0171; EC 6.3.1.5): DESCA_RS02830 (WP_013809674.1, 636 aa), DESCA_RS06460 (WP_013810078.1, 243 aa)
  deamido-NAD(+) + NH4(+) + ATP = AMP + diphosphate + NAD(+) + H(+)
- PncC, Nicotinamide mononucleotide deamidase (COG1546; EC 3.5.1.42): DESCA_RS07550 (WP_003541307.1, 414 aa)
  beta-nicotinamide D-ribonucleotide + H2O = nicotinate beta-D-ribonucleotide + NH4(+)
Not found in this genome: NadR (COG1056), NadR3 (COG3172)
